L-proline biosynthesis in Tetzosporium hominis

Class: Amino-acid biosynthesis. Proteins placed by automatic annotation (unreviewed entries).

Sub-pathway: L-glutamate 5-semialdehyde from L-ornithine
Step 1 of 1: ornithine aminotransferase (EC 2.6.1.13). Genes: rocD (CF394_13905, A0A264W1X0)
  a 2-oxocarboxylate + L-ornithine = L-glutamate 5-semialdehyde + an L-alpha-amino acid [RHEA:13877]

Sub-pathway: L-proline from L-glutamate 5-semialdehyde
Step 1 of 1: pyrroline-5-carboxylate reductase (EC 1.5.1.2). Genes: proC (CF394_04350, A0A264W5E2)
  L-proline + NADP(+) = (S)-1-pyrroline-5-carboxylate + NADPH + 2 H(+) [RHEA:14109]
  L-proline + NAD(+) = (S)-1-pyrroline-5-carboxylate + NADH + 2 H(+) [RHEA:14105]
